# RNA processing > RNA modification > pseudouridylation > tRNA pseudouridine synthase (TruB)

Organism: Utricularia gibba
Source: MapMan bin assignment (PLAZA 5.0)

Genes assigned to this bin (1):
- unitig_748.g6980

Identifier: 16.5.3.2
Parent bin: RNA processing > RNA modification > pseudouridylation
